Pyridoxal 5'-phosphate salvage in Rubripirellula lacrimiformis

Class: Cofactor metabolism. Proteins placed by automatic annotation (unreviewed entries).

Sub-pathway: pyridoxal 5'-phosphate from pyridoxine 5'-phosphate
Step 1 of 1: pyridoxal 5'-phosphate synthase (EC 1.4.3.5). Genes: pdxH (K227x_08230, A0A517N5M8)
  pyridoxine 5'-phosphate + O2 = pyridoxal 5'-phosphate + H2O2 [RHEA:15149]
  pyridoxamine 5'-phosphate + O2 + H2O = pyridoxal 5'-phosphate + H2O2 + NH4(+) [RHEA:15817]
